Organism: Homo sapiens

Predicted complexes listed under this subunit:
- [this subunit], C18orf32 [hu.MAP3]
- TNFSF8, [this subunit], DCBLD1 [hu.MAP2]
- [this subunit], FAT4, PCDHGA11 [hu.MAP3]
- PCDHGA12, [this subunit], C18orf32 [hu.MAP3]
- CDH15, [this subunit], BOC [CFinder, Compleat]
- TNFSF8, [this subunit], DCBLD1, ULBP2 [hu.MAP2]
- UBE2C, PVR, TMEM183BP, [this subunit], C18orf32 [hu.MAP3]
- [this subunit], NCR3LG1, C18orf32, SEC14L1, SLC2A13 [hu.MAP3]

Subunit: CDON